Path2Models BMID000000141278: Sphingolipid metabolism
Organism: Mesorhizobium opportunistum (strain LMG 24607 / HAMBI 3007 / WSM2075)
3 reactions and 3 genes.
The model assigns no subsystems; reactions are grouped by the KEGG pathway of their KEGG reaction, so a group may be only a fragment of its pathway. Arrows are two-way because the pipeline did not curate directions.

- H2O + lactosyl-N-acylsphingosine <-> D-galactosyl-N-acylsphingosine + D-galactopyranose in the intracellular. Digalactosylceramide galactohydrolase (EC 3.2.1.22), encoded by Mesop_2501 or Mesop_2506.
- H(+) + UDP + beta-D-glucosyl-(1<->1)-ceramide <-> N-acylsphingosine + UDP-D-glucose(2-) in the intracellular. UDP-glucose:N-acylsphingosine D-glucosyltransferase (EC 2.4.1.80), encoded by Mesop_6630.
- H2O + beta-D-glucosyl-(1<->1)-ceramide <-> N-acylsphingosine + D-glucopyranose in the intracellular. D-Glucosyl-N-acylsphingosine glucohydrolase (EC 3.2.1.45, 3.2.1.62), encoded by Mesop_6630.